Pentose phosphate pathway - Paenibacillus lycopersici
KEGG pathway plyc00030
Organism: Paenibacillus lycopersici (Prokaryotes > Bacteria > Bacilli > Paenibacillus)
Projected from a reference pathway through KEGG orthologs, so not all of it need apply to this organism.
Class: Metabolism > Carbohydrate metabolism

[Pentose phosphate pathway (Pentose phosphate cycle) (module M00004, complete in this genome)]
Step 1: beta-D-Glucose 6-phosphate => D-Glucono-1,5-lactone 6-phosphate. beta-D-Glucose 6-phosphate + NADP+ <=> D-Glucono-1,5-lactone 6-phosphate + NADPH + H+ (R02736, EC 1.1.1.363, 1.1.1.49). Catalysed by glucose-6-phosphate 1-dehydrogenase: GXP70_21070, GXP70_24780. Alternatively: beta-D-Glucose 6-phosphate + NAD+ <=> D-Glucono-1,5-lactone 6-phosphate + NADH + H+ (R10907, EC 1.1.1.363). Catalysed by glucose-6-phosphate 1-dehydrogenase: GXP70_21070, GXP70_24780.
Step 2: D-Glucono-1,5-lactone 6-phosphate => 6-Phospho-D-gluconate. D-Glucono-1,5-lactone 6-phosphate + H2O <=> 6-Phospho-D-gluconate (R02035, EC 3.1.1.31). Catalysed by 6-phosphogluconolactonase: GXP70_01010, GXP70_20980.
Step 3: 6-Phospho-D-gluconate => D-Ribulose 5-phosphate. 6-Phospho-D-gluconate + NADP+ <=> D-Ribulose 5-phosphate + CO2 + NADPH + H+ (R01528, EC 1.1.1.44). Catalysed by 6-phosphogluconate dehydrogenase: gndA (GXP70_19130), gndA (GXP70_21055). Alternatively: 6-Phospho-D-gluconate + NAD+ <=> D-Ribulose 5-phosphate + CO2 + NADH + H+ (R10221, EC 1.1.1.343). Catalysed by 6-phosphogluconate dehydrogenase: gndA.
Step 4: D-Ribulose 5-phosphate <=> D-Xylulose 5-phosphate (R01529, EC 5.1.3.1). Catalysed by ribulose-phosphate 3-epimerase: rpe (GXP70_06925), GXP70_18785.
Step 5: From the product of step 3: D-Ribulose 5-phosphate <=> D-Ribose 5-phosphate. D-Ribose 5-phosphate <=> D-Ribulose 5-phosphate (R01056, EC 5.3.1.6). Catalysed by ribose 5-phosphate isomerase A: rpiA (GXP70_09755); ribose 5-phosphate isomerase B: rpiB (GXP70_28525).
Step 6: D-Ribose 5-phosphate + D-Xylulose 5-phosphate <=> Sedoheptulose 7-phosphate + D-Glyceraldehyde 3-phosphate. Sedoheptulose 7-phosphate + D-Glyceraldehyde 3-phosphate <=> D-Ribose 5-phosphate + D-Xylulose 5-phosphate (R01641, EC 2.2.1.1). Catalysed by transketolase: tkt (GXP70_21065), tkt (GXP70_24190).
Step 7: Sedoheptulose 7-phosphate + D-Glyceraldehyde 3-phosphate <=> D-Erythrose 4-phosphate + D-Fructose 6-phosphate (R08575, EC 2.2.1.2). Catalysed by transaldolase: fsa (GXP70_21060).
Step 8: D-Erythrose 4-phosphate + D-Xylulose 5-phosphate <=> D-Fructose 6-phosphate + D-Glyceraldehyde 3-phosphate. D-Fructose 6-phosphate + D-Glyceraldehyde 3-phosphate <=> D-Erythrose 4-phosphate + D-Xylulose 5-phosphate (R01067, EC 2.2.1.1). Catalysed by transketolase: tkt.
Step 9: D-Fructose 6-phosphate <=> alpha-D-Glucose 6-phosphate. alpha-D-Glucose 6-phosphate <=> D-Fructose 6-phosphate (R13199, EC 5.3.1.9). Catalysed by glucose-6-phosphate isomerase: GXP70_24175.
Step 10: alpha-D-Glucose 6-phosphate <=> beta-D-Glucose 6-phosphate (R02739, EC 5.3.1.9). Catalysed by glucose-6-phosphate isomerase: GXP70_24175.

[Formaldehyde assimilation, ribulose monophosphate pathway (module M00345, complete in this genome)]
Step 1: D-Ribulose 5-phosphate + Formaldehyde <=> D-arabino-Hex-3-ulose 6-phosphate (R05338, EC 4.1.2.43). Catalysed by 3-hexulose-6-phosphate synthase: GXP70_05785, hxlA (GXP70_07130).
Step 2: D-arabino-Hex-3-ulose 6-phosphate <=> D-Fructose 6-phosphate (R05339, EC 5.3.1.27). Catalysed by 6-phospho-3-hexuloisomerase: hxlB (GXP70_07135).
Step 3: D-Fructose 6-phosphate => D-Fructose 1,6-bisphosphate. ATP + D-Fructose 6-phosphate <=> ADP + D-Fructose 1,6-bisphosphate (R00756, EC 2.7.1.11). Catalysed by 6-phosphofructokinase 1: pfkA (GXP70_09535).
Step 4: D-Fructose 1,6-bisphosphate <=> D-Glyceraldehyde 3-phosphate. D-Fructose 1,6-bisphosphate <=> Glycerone phosphate + D-Glyceraldehyde 3-phosphate (R01068, EC 4.1.2.13). Catalysed by fructose-bisphosphate aldolase, class I: GXP70_15060; fructose-bisphosphate aldolase, class II: GXP70_01930, GXP70_14985.

[Further reactions]
  2-Dehydro-3-deoxy-6-phospho-D-gluconate <=> D-Glyceraldehyde 3-phosphate + Pyruvate (R05605, EC 4.1.2.14). Catalysed by 2-dehydro-3-deoxyphosphogluconate aldolase / (4S)-4-hydroxy-2-oxoglutarate aldolase: GXP70_07280.
  D-Ribose 5-phosphate <=> 5-Phospho-alpha-D-ribose 1-diphosphate. ATP + D-Ribose 5-phosphate <=> AMP + 5-Phospho-alpha-D-ribose 1-diphosphate (R01049, EC 2.7.6.1). Catalysed by ribose-phosphate pyrophosphokinase: GXP70_02195, GXP70_16225.
  2-Dehydro-3-deoxy-D-gluconate => 2-Dehydro-3-deoxy-6-phospho-D-gluconate. ATP + 2-Dehydro-3-deoxy-D-gluconate <=> ADP + 2-Dehydro-3-deoxy-6-phospho-D-gluconate (R01541, EC 2.7.1.45). Catalysed by 2-dehydro-3-deoxygluconokinase: GXP70_05720.
  alpha-D-Glucose 6-phosphate <=> beta-D-Fructose 6-phosphate (R02740, EC 5.3.1.9). Catalysed by glucose-6-phosphate isomerase: GXP70_24175.
  D-Gluconic acid => 6-Phospho-D-gluconate. ATP + D-Gluconic acid <=> ADP + 6-Phospho-D-gluconate (R01737, EC 2.7.1.12). Catalysed by gluconokinase: gntK (GXP70_23805).
  D-Gluconic acid => 2-Keto-D-gluconic acid. D-Gluconic acid + FAD <=> 2-Keto-D-gluconic acid + FADH2 (R01741, EC 1.1.99.3). Catalysed by gluconate 2-dehydrogenase alpha chain: GXP70_10070; gluconate 2-dehydrogenase gamma chain: GXP70_10065.
  D-Ribose <=> D-Ribose 5-phosphate. ATP + D-Ribose <=> ADP + D-Ribose 5-phosphate (R01051, EC 2.7.1.15). Catalysed by ribokinase: rbsK (GXP70_19410).
  alpha-D-Ribose 1-phosphate <=> D-Ribose 5-phosphate (R01057, EC 5.4.2.2, 5.4.2.7). Catalysed by phosphoglucomutase: GXP70_28295; phosphopentomutase: GXP70_11380.
  beta-D-Glucose <=> D-Glucono-1,5-lactone. beta-D-Glucose + NAD+ <=> D-Glucono-1,5-lactone + NADH + H+ (R01520, EC 1.1.1.47). Catalysed by glucose 1-dehydrogenase: GXP70_23760.
  beta-D-Glucose <=> D-Glucono-1,5-lactone. beta-D-Glucose + NADP+ <=> D-Glucono-1,5-lactone + NADPH + H+ (R01521, EC 1.1.1.47). Catalysed by glucose 1-dehydrogenase: GXP70_23760.
  2-Deoxy-D-ribose 1-phosphate <=> 2-Deoxy-D-ribose 5-phosphate (R02749, EC 5.4.2.7). Catalysed by phosphopentomutase: GXP70_11380.
  2-Deoxy-D-ribose 5-phosphate <=> D-Glyceraldehyde 3-phosphate. 2-Deoxy-D-ribose 5-phosphate <=> D-Glyceraldehyde 3-phosphate + Acetaldehyde (R01066, EC 4.1.2.4). Catalysed by deoxyribose-phosphate aldolase: deoC (GXP70_05655).
  Deoxyribose <=> 2-Deoxy-D-ribose 5-phosphate. 2-Deoxy-D-ribose 5-phosphate + ADP <=> Deoxyribose + ATP (R02750, EC 2.7.1.15). Catalysed by ribokinase: rbsK.

[Modules complete in this genome]
  Formaldehyde assimilation, ribulose monophosphate pathway (M00345)
  Pentose phosphate pathway (Pentose phosphate cycle) (M00004)
  PRPP biosynthesis, ribose-5P => PRPP (M00005)
  Pentose phosphate pathway, oxidative phase, glucose-6P => ribulose-5P (M00006)
  Pentose phosphate pathway, non-oxidative phase, fructose-6P => ribose-5P (M00007)
  Galacturonate degradation, bacteria, galacturonate => pyruvate + glyceraldehyde-3P (M00631)
  Pentose phosphate pathway, archaea, fructose-6P => ribose-5P (M00580)
